# Amino acid metabolism > biosynthesis > glutamate family > glutamate-derived amino acids > ornithine > N2-acetylornithine deacetylase

Organism: Ostreococcus lucimarinus
Source: MapMan bin assignment (Mercator4 X4, Ensembl Plants 39)

Genes assigned to this bin (1):
- OSTLU_29911 (predicted protein)

Identifier: 4.1.1.1.1.6
Parent bin: Amino acid metabolism > biosynthesis > glutamate family > glutamate-derived amino acids > ornithine
